2697500.4 (emmamglass/ProbioticsAndWomensHealth): One carbon pool by folate
Organism: Bhargavaea massiliensis
15 reactions and 15 genes.
The model file names no subsystems; reactions are grouped by the subsystem or pathway that their identifiers have in BiGG, VMH, KEGG or MetaCyc, so a group may be only a fragment of its pathway.
Identifiers like ppla:BBI15_03280 are KEGG genes, often of other species, which seem to stand in for this genome's matching genes.

reaction | equation | compartment | EC | gene rule | PMID
5-Formyltetrahydrofolate Cyclo-Ligase | 5-Formyltetrahydrofolate + ATP => 5-10-Methenyltetrahydrofolate + ADP + Phosphate | cytosol | 6.3.3.2 | ppla:BBI15_03280 or rum:CK1_06990 | -
Methenyltetrahydrofolate Cyclohydrolase | 10-Formyltetrahydrofolate + H+ <=> H2O + 5-10-Methenyltetrahydrofolate | cytosol | 3.5.4.9 | pbk:Back11_04660 or ppla:BBI15_03410 | -
Methylenetetrahydrofolate Dehydrogenase (Nadp+) | NADPH + 5-10-Methenyltetrahydrofolate <=> NADP + 5-10-Methylenetetrahydrofolate | cytosol | 1.5.1.5 | pbk:Back11_04660 or ppla:BBI15_03410 | -
5-Methyltetrahydrofolate:Nad+ Oxidoreductase | NADH + H+ + 5-10-Methylenetetrahydrofolate <=> 5-Methyltetrahydrofolate + NAD | cytosol | 1.5.1.20 | sags:SaSA20_1663 or bbar:RHAL1_02630 | -
5,10-methylenetetrahydrofolate reductase (FADH)-(NADP) | NADPH + H+ + 5-10-Methylenetetrahydrofolate <=> NADP + 5-Methyltetrahydrofolate | cytosol | 1.5.1.20 | sags:SaSA20_1663 or bbar:RHAL1_02630 | -
N2-Formyl-N1-(5-phospho-D-ribosyl)glycinamide formyltransferase | N-Formyl-GAR + 2 H+ + Tetrahydrofolate <=> H2O + 5-10-Methenyltetrahydrofolate + GAR | cytosol | 2.1.2.2 | kur:ASO14_398 | -
RXN-6321 | H+ + 5-Formyltetrahydrofolate => H2O + 5-10-Methenyltetrahydrofolate | cytosol | 2.1.2.10 | spsy:AZE41_12600 | -
10-Formyltetrahydrofolate:L-methionyl-tRNA N-formyltransferase | L-Methionyl-tRNA + 10-Formyltetrahydrofolate <=> N-Formylmethionyl-tRNA + H+ + Tetrahydrofolate | cytosol | 2.1.2.9 | exm:U719_10860 or eat:EAT1b_2867 or baco:OXB_1996 or srg:XF24_00311 | -
5,6,7,8-Tetrahydrofolate:Nadp+ Oxidoreductase | Folate + 2 NADPH + 2 H+ <=> 2 NADP + Tetrahydrofolate | cytosol | 1.5.1.3 | pgq:FK545_18885 or fia:NA23_00130 | -
5,6,7,8-tetrahydrofolate:NADP+ oxidoreductase | NADP + Tetrahydrofolate <=> NADPH + H+ + Dihydrofolate | cytosol | 1.5.1.3 | pgq:FK545_18885 or fia:NA23_00130 | -
Dihydrofolate:NAD+ oxidoreductase | Dihydrofolate + NAD <=> NADH + H+ + Folate | cytosol | 1.5.1.3 | pgq:FK545_18885 or fia:NA23_00130 | -
5,6,7,8-Tetrahydrofolate:NAD+ oxidoreductase | 2 NAD + Tetrahydrofolate <=> 2 NADH + 2 H+ + Folate | cytosol | 1.5.1.3 | pgq:FK545_18885 or fia:NA23_00130 | -
Dihydrofolate:NADP+ oxidoreductase | NADP + Dihydrofolate <=> NADPH + H+ + Folate | cytosol | 1.5.1.3 | pgq:FK545_18885 or fia:NA23_00130 | -
5,6,7,8-Tetrahydrofolate:NAD+ oxidoreductase | NADH + H+ + Dihydrofolate <=> NAD + Tetrahydrofolate | cytosol | 1.5.1.3 | pgq:FK545_18885 or fia:NA23_00130 | -
Formate--Tetrahydrofolate Ligase | ATP + Formate + Tetrahydrofolate <=> ADP + Phosphate + 10-Formyltetrahydrofolate | cytosol | 6.3.4.3 | spsy:AZE41_07845 | -